Protein translocation > peroxisome > importomer translocation system > receptor export system > PEX1-PEX6 membrane anchor component PEX26
Ceratophyllum demersum, MapMan bin assignment (PLAZA 5.0)

Identifier: 23.4.1.5.2
Parent bin: Protein translocation > peroxisome > importomer translocation system > receptor export system

Genes assigned to this bin (1):
- CDE05G2328
